# Manes.05G050900 targets

Organism: Manihot esculenta
Source: PlantRegMap
Method: promoter motif matches that lie in conserved elements or pass the FunTFBS conservation filter

Targets with a functional binding site (FunTFBS) (4):
Manes.14G056000, Manes.S008400, Manes.15G127000, Manes.05G010400

Targets with a motif in a conserved element (16):
Manes.01G258300, Manes.03G090000, Manes.05G073900, Manes.06G134000, Manes.07G032800, Manes.07G033100, Manes.07G033300, Manes.08G078800, Manes.11G101000, Manes.12G024400, Manes.13G109200, Manes.15G039700, Manes.15G151900, Manes.17G007600, Manes.18G010900, Manes.S041900
